Pathway: Glyoxylate and dicarboxylate metabolism - Pseudomonas bubulae
KEGG pathway pbub00630
Organism: Pseudomonas bubulae (Prokaryotes > Bacteria > other Gammaproteobacteria > Pseudomonas)
Genes are placed on KEGG's reference pathway by orthology. The organism may not use every step.
Only part of this genome's gene assignments is listed here.
Class: Metabolism > Carbohydrate metabolism

## Glyoxylate cycle (module M00012, partly present)
1) Acetyl-CoA + Oxaloacetate <=> Citrate. Citrate + CoA <=> Acetyl-CoA + H2O + Oxaloacetate (R00351, EC 2.3.3.1, 2.3.3.5). Catalysed by citrate synthase: gltA (V6B39_11635); 2-methylcitrate synthase: prpC (V6B39_10305).
2) Citrate <=> cis-Aconitate. Citrate <=> cis-Aconitate + H2O (R01325, EC 4.2.1.3). Catalysed by aconitate hydratase 2 / 2-methylisocitrate dehydratase: acnB (V6B39_20380); aconitate hydratase A / 2-methylisocitrate dehydratase: acnA (V6B39_12360).
3) cis-Aconitate <=> Isocitrate. Isocitrate <=> cis-Aconitate + H2O (R01900, EC 4.2.1.3). Catalysed by aconitate hydratase 2 / 2-methylisocitrate dehydratase: acnB; aconitate hydratase A / 2-methylisocitrate dehydratase: acnA.
4) Isocitrate => Glyoxylate. Isocitrate <=> Succinate + Glyoxylate (R00479, EC 4.1.3.1). Catalysed by isocitrate/methylisocitrate lyase: aceA (V6B39_11825).
5) Acetyl-CoA + Glyoxylate <=> (S)-Malate. (S)-Malate + CoA <=> Acetyl-CoA + H2O + Glyoxylate (R00472, EC 2.3.3.9). Catalysed by malate synthase: V6B39_05920.
6) (S)-Malate <=> Oxaloacetate. Reaction R00342.

## Further reactions
  Acetyl-CoA => Acetoacetyl-CoA. 2 Acetyl-CoA <=> CoA + Acetoacetyl-CoA (R00238, EC 2.3.1.9). Catalysed by acetyl-CoA C-acetyltransferase: V6B39_13395, V6B39_17160.
  2-Phosphoglycolate => Glycolate. 2-Phosphoglycolate + H2O <=> Glycolate + Orthophosphate (R01334, EC 3.1.3.18). Catalysed by phosphoglycolate phosphatase: V6B39_06190.
  Glycolate + Oxygen <=> Glyoxylate + Hydrogen peroxide (R00475, EC 1.1.3.15). Catalysed by glycolate dehydrogenase FAD-linked subunit: glcD (V6B39_16575); glycolate dehydrogenase FAD-binding subunit: glcE (V6B39_16580); glycolate dehydrogenase iron-sulfur subunit: glcF (V6B39_16585).
  Hydrogen peroxide => Oxygen. 2 Hydrogen peroxide <=> Oxygen + 2 H2O (R00009, EC 1.11.1.6). Catalysed by catalase: katE (V6B39_04585), V6B39_06545, katB (V6B39_07630).
  Glycine => L-Serine. 5,10-Methylenetetrahydrofolate + Glycine + H2O <=> Tetrahydrofolate + L-Serine (R00945, EC 2.1.2.1). Catalysed by glycine hydroxymethyltransferase: glyA (V6B39_05525), glyA (V6B39_07665), glyA (V6B39_12460).
  Glycine => Ammonia. Glycine + Tetrahydrofolate + NAD+ <=> 5,10-Methylenetetrahydrofolate + Ammonia + CO2 + NADH + H+ (R01221, EC 1.4.1.27). Catalysed by glycine cleavage system P protein (glycine dehydrogenase): gcvP (V6B39_21595); dihydrolipoyl dehydrogenase: lpdA (V6B39_11670), lpdA (V6B39_18600); glycine cleavage system T protein (aminomethyltransferase): gcvT (V6B39_03040), gcvT (V6B39_21605); glycine cleavage system H protein: gcvH (V6B39_03035), gcvH (V6B39_12455), gcvH (V6B39_21590).
  Glyoxylate => 2-Hydroxy-3-oxopropanoate. 2 Glyoxylate <=> 2-Hydroxy-3-oxopropanoate + CO2 (R00013, EC 4.1.1.47). Catalysed by tartronate-semialdehyde synthase: gcl (V6B39_19000).
  Glycolate => Glyoxylate. Glycolate + Acceptor <=> Glyoxylate + Reduced acceptor (R00476, EC 1.1.99.14). Catalysed by glycolate dehydrogenase FAD-linked subunit: glcD; glycolate dehydrogenase FAD-binding subunit: glcE; glycolate dehydrogenase iron-sulfur subunit: glcF.
  Hydroxypyruvate <=> 2-Hydroxy-3-oxopropanoate (R01394, EC 5.3.1.22). Catalysed by hydroxypyruvate isomerase: hyi (V6B39_19005).
  Acetate => Acetyl-CoA. ATP + Acetate + CoA <=> AMP + Diphosphate + Acetyl-CoA (R00235, EC 6.2.1.1). Catalysed by acetyl-CoA synthetase: V6B39_17170.
  N-Formylderivatives => Formate. N-Formyl-L-glutamate + H2O <=> Formate + L-Glutamate (R00525, EC 3.5.1.68). Catalysed by N-formylglutamate deformylase: hutG (V6B39_02450).
  N-Formylderivatives => Formate. 10-Formyltetrahydrofolate + H2O <=> Formate + Tetrahydrofolate (R00944, EC 3.5.1.10). Catalysed by formyltetrahydrofolate deformylase: purU (V6B39_05550), purU (V6B39_20785).

## Modules complete in this genome
  Glycine cleavage system (M00621)
